# Base excision repair - Kitasatospora albolonga
KEGG pathway kab03410
Organism: Kitasatospora albolonga (Prokaryotes > Bacteria > Actinomycetota > Kitasatospora)
Projected from a reference pathway through KEGG orthologs, so not all of it need apply to this organism.
Class: Genetic Information Processing > Replication and repair

[Genes]
- B7C62_15025: endonuclease III [K10773; EC 3.2.2.-, 4.2.99.18]
- B7C62_01920: uracil-DNA glycosylase [K03648; EC 3.2.2.27]
- B7C62_03175: uracil-DNA glycosylase [K03648; EC 3.2.2.27]
- B7C62_14340: adenine glycosylase [K03575; EC 3.2.2.31]
- B7C62_05785: 3-methyladenine DNA glycosylase [K03652; EC 3.2.2.21]
- B7C62_27270: DNA-formamidopyrimidine glycosylase [K10563; EC 3.2.2.23, 4.2.99.18]
- B7C62_33600: endonuclease VIII [K10563; EC 3.2.2.23, 4.2.99.18]
- B7C62_09795: DNA glycosylase [K05522; EC 3.2.2.-, 4.2.99.18]
- B7C62_28270: DNA glycosylase [K05522; EC 3.2.2.-, 4.2.99.18]
- B7C62_31465: DNA-3-methyladenine glycosylase [K13529; EC 3.2.2.21]
- B7C62_24520: 3-methyladenine DNA glycosylase [K01246; EC 3.2.2.20]
- B7C62_02945: double-stranded uracil-DNA glycosylase [K03649; EC 3.2.2.28]
- B7C62_13050: exodeoxyribonuclease III [K01142; EC 3.1.11.2]
- B7C62_30800: exodeoxyribonuclease III [K01142; EC 3.1.11.2]
- B7C62_07355: endonuclease IV [K01151; EC 3.1.21.2]
- B7C62_06670: DNA polymerase I [K02335; EC 2.7.7.7]
- B7C62_26540: DNA ligase (NAD(+)) LigA [K01972; EC 6.5.1.2]
- B7C62_31815: DNA ligase (NAD(+)) LigA [K01972; EC 6.5.1.2]
